A KEGG organism pathway
Organism: Streptomyces profundus (Prokaryotes > Bacteria > Actinomycetota > Streptomyces)
Projected from a reference pathway through KEGG orthologs, so not all of it need apply to this organism.

Reaction sequence 1 (genes listed for only part of it)
Step 1: L-Glutamate => 4-Aminobutanoate. Reaction R00261. No gene is listed for this step.
Step 2: 4-Aminobutanoate <=> Succinate semialdehyde. 4-Aminobutanoate + 2-Oxoglutarate <=> Succinate semialdehyde + L-Glutamate (R01648, EC 2.6.1.19). Catalysed by 4-aminobutyrate aminotransferase / (S)-3-amino-2-methylpropionate transaminase / 5-aminovalerate transaminase: gabT (K4G22_24130).
Step 3: Succinate semialdehyde => Succinate. Succinate semialdehyde + NAD+ + H2O <=> Succinate + NADH + H+ (R00713, EC 1.2.1.16). Catalysed by succinate-semialdehyde dehydrogenase / glutarate-semialdehyde dehydrogenase: K4G22_10475. Alternatively: Succinate semialdehyde + NADP+ + H2O <=> Succinate + NADPH + H+ (R00714, EC 1.2.1.16, 1.2.1.79). Catalysed by succinate-semialdehyde dehydrogenase / glutarate-semialdehyde dehydrogenase: K4G22_10475.

Further reactions
- Acetyl-CoA <=> Acetoacetyl-CoA. 2 Acetyl-CoA <=> CoA + Acetoacetyl-CoA (R00238, EC 2.3.1.9). Catalysed by acetyl-CoA C-acetyltransferase: K4G22_06835, K4G22_07060, K4G22_18660, K4G22_26075.
- (S)-3-Hydroxy-3-methylglutaryl-CoA => Acetoacetate + Acetyl-CoA. (S)-3-Hydroxy-3-methylglutaryl-CoA <=> Acetyl-CoA + Acetoacetate (R01360, EC 4.1.3.4). Catalysed by hydroxymethylglutaryl-CoA lyase: K4G22_08785.
- Acetoacetate => Acetoacetyl-CoA. ATP + Acetoacetate + CoA <=> AMP + Diphosphate + Acetoacetyl-CoA (R01357, EC 6.2.1.16). Catalysed by acetoacetyl-CoA synthetase: K4G22_00680.
- Succinate <=> Fumarate. Quinone + Succinate <=> Hydroquinone + Fumarate (R02164, EC 1.3.5.1). Catalysed by succinate dehydrogenase flavoprotein subunit: K4G22_04995, K4G22_09265, sdhA (K4G22_10185); succinate dehydrogenase iron-sulfur subunit: K4G22_05000, K4G22_09270, K4G22_10190; succinate dehydrogenase cytochrome b subunit: K4G22_04990, sdhC (K4G22_10175); succinate dehydrogenase membrane anchor subunit: K4G22_10180.
- (R)-Malate <=> Pyruvate. (R)-Malate + NAD+ <=> Pyruvate + CO2 + NADH + H+ (R00215, EC 1.1.1.83). Catalysed by tartrate dehydrogenase/decarboxylase / D-malate dehydrogenase: K4G22_06735.
- Pyruvate => (S)-2-Acetolactate. (S)-2-Acetolactate + CO2 <=> 2 Pyruvate (R00226, EC 2.2.1.6). Catalysed by acetolactate synthase I/II/III large subunit: K4G22_11110, K4G22_23615; acetolactate synthase I/III small subunit: ilvN (K4G22_23620).
- (R)-Acetoin <=> (R,R)-Butane-2,3-diol. (R,R)-Butane-2,3-diol + NAD+ <=> (R)-Acetoin + NADH + H+ (R02946, EC 1.1.1.4). Catalysed by (R,R)-butanediol dehydrogenase / meso-butanediol dehydrogenase / diacetyl reductase: K4G22_18225.
- Diacetyl => (R)-Acetoin. (R)-Acetoin + NAD+ <=> Diacetyl + NADH + H+ (R02855, EC 1.1.1.303). Catalysed by (R,R)-butanediol dehydrogenase / meso-butanediol dehydrogenase / diacetyl reductase: K4G22_18225.
- Pyruvate => Acetyl-CoA. 2 Reduced ferredoxin + Acetyl-CoA + CO2 + 2 H+ <=> 2 Oxidized ferredoxin + Pyruvate + CoA (R01196, EC 1.2.7.11). Catalysed by 2-oxoglutarate/2-oxoacid ferredoxin oxidoreductase subunit alpha: K4G22_11465; 2-oxoglutarate/2-oxoacid ferredoxin oxidoreductase subunit beta: K4G22_11470.
- Butanal => Butanoyl-CoA. Butanal + CoA + NAD+ <=> Butanoyl-CoA + NADH + H+ (R01172, EC 1.2.1.10). Catalysed by acetaldehyde dehydrogenase: K4G22_29955.
- Crotonoyl-CoA <=> (S)-3-Hydroxybutanoyl-CoA. (S)-3-Hydroxybutanoyl-CoA <=> Crotonoyl-CoA + H2O (R03026, EC 4.2.1.17). Catalysed by enoyl-CoA hydratase: K4G22_06855, K4G22_30200; 3-hydroxyacyl-CoA dehydrogenase / enoyl-CoA hydratase / 3-hydroxybutyryl-CoA epimerase: K4G22_06840.
- (S)-3-Hydroxybutanoyl-CoA <=> Acetoacetyl-CoA. (S)-3-Hydroxybutanoyl-CoA + NAD+ <=> Acetoacetyl-CoA + NADH + H+ (R01975, EC 1.1.1.35). Catalysed by 3-hydroxyacyl-CoA dehydrogenase / enoyl-CoA hydratase / 3-hydroxybutyryl-CoA epimerase: K4G22_06840.
- (S)-3-Hydroxybutanoyl-CoA <=> Acetoacetyl-CoA. (S)-3-Hydroxybutanoyl-CoA + NADP+ <=> Acetoacetyl-CoA + NADPH + H+ (R01976, EC 1.1.1.157). Catalysed by 3-hydroxybutyryl-CoA dehydrogenase: K4G22_01160, K4G22_01945, K4G22_02510, K4G22_07140.
- (S)-3-Hydroxybutanoyl-CoA <=> (R)-3-Hydroxybutanoyl-CoA (R03276, EC 5.1.2.3). Catalysed by 3-hydroxyacyl-CoA dehydrogenase / enoyl-CoA hydratase / 3-hydroxybutyryl-CoA epimerase: K4G22_06840.
- Maleic acid <=> Fumarate (R01087, EC 5.2.1.1). Catalysed by maleate isomerase: K4G22_19920, K4G22_30135.
- meso-2,3-Butanediol <=> (S)-Acetoin. meso-2,3-Butanediol + NAD+ <=> (S)-Acetoin + NADH + H+ (R10504, EC 1.1.1.-). Catalysed by (R,R)-butanediol dehydrogenase / meso-butanediol dehydrogenase / diacetyl reductase: K4G22_18225.

Name of this pathway: Butanoate metabolism - Streptomyces profundus
KEGG pathway sprf00650
Class: Metabolism > Carbohydrate metabolism
